N(7)-methylguanine-tRNA biosynthesis in Macaca fascicularis

Class: tRNA modification. Proteins placed by automatic annotation (unreviewed entries).

Member: tRNA (guanine(46)-N(7))-methyltransferase (EC 2.1.1.33). Genes: METTL1 (A0A2K5U430)
  guanosine(46) in tRNA + S-adenosyl-L-methionine = N(7)-methylguanosine(46) in tRNA + S-adenosyl-L-homocysteine [RHEA:42708]
Other members. Genes: ENSMFAG00000045992.2 (A0A2K5WQX8)
